Organism: Asparagus officinalis
Source: MapMan bin assignment (PLAZA 5.0)

Component (1):
evm.TU.AsparagusV1_08.723.V1.1

MapMan bin: RNA biosynthesis > transcriptional regulation > transcriptional repression > PPD-KIX repressor complex
Identifier: 15.5.51.7
Parent bin: RNA biosynthesis > transcriptional regulation > transcriptional repression
Child terms with annotated genes: RNA biosynthesis > transcriptional regulation > transcriptional repression > PPD-KIX repressor complex > component KIX (1)
